Lysine degradation - Sander vitreus (walleye)
KEGG pathway svit00310
Organism: Sander vitreus (walleye) (Eukaryotes > Animals > Fishes > other Teleostei)
Projected from a reference pathway through KEGG orthologs, so not all of it need apply to this organism.
Only part of this genome's gene assignments is listed here.
Class: Metabolism > Amino acid metabolism

Lysine degradation, lysine => saccharopine => acetoacetyl-CoA (module M00032, partly present):
Step 1: L-Lysine => N6-(L-1,3-Dicarboxypropyl)-L-lysine. N6-(L-1,3-Dicarboxypropyl)-L-lysine + NADP+ + H2O <=> L-Lysine + 2-Oxoglutarate + NADPH + H+ (R00716, EC 1.5.1.8). Catalysed by alpha-aminoadipic semialdehyde synthase: aass (144521825).
Step 2: N6-(L-1,3-Dicarboxypropyl)-L-lysine <=> L-2-Aminoadipate 6-semialdehyde. N6-(L-1,3-Dicarboxypropyl)-L-lysine + NAD+ + H2O <=> L-Glutamate + L-2-Aminoadipate 6-semialdehyde + NADH + H+ (R02313, EC 1.5.1.9). Catalysed by alpha-aminoadipic semialdehyde synthase: aass.
Step 3: L-2-Aminoadipate 6-semialdehyde => L-2-Aminoadipate. Reaction R03102 or R03103.
Step 4: L-2-Aminoadipate <=> 2-Oxoadipate. L-2-Aminoadipate + 2-Oxoglutarate <=> 2-Oxoadipate + L-Glutamate (R01939, EC 2.6.1.39). Catalysed by kynurenine/2-aminoadipate aminotransferase: aadat (144534485).
Step 5: 2-Oxoadipate + Enzyme N6-(lipoyl)lysine => [Dihydrolipoyllysine-residue succinyltransferase] S-glutaryldihydrolipoyllysine. 2-Oxoadipate + Enzyme N6-(lipoyl)lysine <=> [Dihydrolipoyllysine-residue succinyltransferase] S-glutaryldihydrolipoyllysine + CO2 (R01940, EC 1.2.4.-). Catalysed by 2-oxoadipate dehydrogenase E1 component: dhtkd1 (144522324). Alternatively: 2-Oxoadipate + Thiamin diphosphate <=> 4-Carboxy-1-hydroxybutyryl-ThPP + CO2 (R13166, EC 1.2.4.-). Catalysed by 2-oxoadipate dehydrogenase E1 component: dhtkd1. Then: 4-Carboxy-1-hydroxybutyryl-ThPP + Enzyme N6-(lipoyl)lysine <=> [Dihydrolipoyllysine-residue succinyltransferase] S-glutaryldihydrolipoyllysine + Thiamin diphosphate (R13167, EC 1.2.4.-). Catalysed by 2-oxoadipate dehydrogenase E1 component: dhtkd1.
Step 6: [Dihydrolipoyllysine-residue succinyltransferase] S-glutaryldihydrolipoyllysine => Glutaryl-CoA. Glutaryl-CoA + Enzyme N6-(dihydrolipoyl)lysine <=> CoA + [Dihydrolipoyllysine-residue succinyltransferase] S-glutaryldihydrolipoyllysine (R02571, EC 2.3.1.61). Catalysed by 2-oxoglutarate dehydrogenase E2 component (dihydrolipoamide succinyltransferase): 144533514, dlst (144534940).
* Alternative to steps 5-6: 2-Oxoadipate => Glutaryl-CoA. 2-Oxoadipate + CoA + NAD+ <=> Glutaryl-CoA + CO2 + NADH + H+ (R01933, EC 1.2.1.-). Catalysed by dihydrolipoyl dehydrogenase: dld (144521787); 2-oxoglutarate dehydrogenase E2 component (dihydrolipoamide succinyltransferase): 144533514, dlst; 2-oxoadipate dehydrogenase E1 component: dhtkd1.
Step 7: New starting compound: Enzyme N6-(dihydrolipoyl)lysine => Enzyme N6-(lipoyl)lysine. Enzyme N6-(dihydrolipoyl)lysine + NAD+ <=> Enzyme N6-(lipoyl)lysine + NADH + H+ (R07618, EC 1.8.1.4). Catalysed by dihydrolipoyl dehydrogenase: dld.
Step 8: From the product of step 6: Glutaryl-CoA => Crotonoyl-CoA. Reaction R02488.
Step 9: Crotonoyl-CoA => (S)-3-Hydroxybutanoyl-CoA. (S)-3-Hydroxybutanoyl-CoA <=> Crotonoyl-CoA + H2O (R03026, EC 4.2.1.17). Catalysed by enoyl-CoA hydratase: echs1 (144532343); enoyl-CoA hydratase / 3-hydroxyacyl-CoA dehydrogenase / 3,2-trans-enoyl-CoA isomerase: ehhadh (144525169); enoyl-CoA hydratase / long-chain 3-hydroxyacyl-CoA dehydrogenase: hadhab (144535448).
Step 10: (S)-3-Hydroxybutanoyl-CoA <=> Acetoacetyl-CoA. (S)-3-Hydroxybutanoyl-CoA + NAD+ <=> Acetoacetyl-CoA + NADH + H+ (R01975, EC 1.1.1.35). Catalysed by 3-hydroxyacyl-CoA dehydrogenase: hadh (144525165); enoyl-CoA hydratase / 3-hydroxyacyl-CoA dehydrogenase / 3,2-trans-enoyl-CoA isomerase: ehhadh.

Further reactions:
* L-Pipecolate => (S)-2,3,4,5-Tetrahydropyridine-2-carboxylate. L-Pipecolate + Oxygen <=> (S)-2,3,4,5-Tetrahydropyridine-2-carboxylate + Hydrogen peroxide (R02204, EC 1.5.3.7). Catalysed by sarcosine oxidase / L-pipecolate oxidase: pipox (144515205).
* Protein lysine => Procollagen 5-hydroxy-L-lysine. Protein lysine + 2-Oxoglutarate + Oxygen <=> Procollagen 5-hydroxy-L-lysine + Succinate + CO2 (R03376, EC 1.14.11.4). Catalysed by procollagen-lysine,2-oxoglutarate 5-dioxygenase 2: plod2 (144537006); lysyl hydroxylase/galactosyltransferase/glucosyltransferase: plod3 (144514217).
* Procollagen 5-hydroxy-L-lysine => 5-(D-Galactosyloxy)-L-lysine-procollagen. UDP-alpha-D-galactose + Procollagen 5-hydroxy-L-lysine <=> UDP + 5-(D-Galactosyloxy)-L-lysine-procollagen (R03380, EC 2.4.1.50). Catalysed by collagen beta-1,O-galactosyltransferase: colgalt2b (144523552), colgalt1a (144530088), cercam (144531518), 144535719; lysyl hydroxylase/galactosyltransferase/glucosyltransferase: plod3.
* Protein lysine => Protein N6-methyl-L-lysine. Protein lysine + S-Adenosyl-L-methionine <=> Protein N6-methyl-L-lysine + S-Adenosyl-L-homocysteine (R03875, EC 2.1.1.354, 2.1.1.356, 2.1.1.360, 2.1.1.361, 2.1.1.364, 2.1.1.367). Catalysed by [histone H3]-lysine9 N-methyltransferase (ecotropic virus integration site 1 protein): mecom (144515527); [histone H3]-lysine4 N-trimethyltransferase MLL1: kmt2a (144515410); [histone H3]-lysine4 N-trimethyltransferase MLL5: kmt2e (144512173); [histone H3]-lysine4 N-trimethyltransferase SETD1: setd1a (144529527); [histone H3]-lysine79 N-trimethyltransferase: dot1l (144523569); [histone H3]-lysine27 N-trimethyltransferase EZH2: ezh2 (144537223); [histone H3]-lysine4 N-methyltransferase: setd7 (144524607); [histone H3]-lysine27 N-trimethyltransferase EZH1: ezh1 (144529771); [histone H4]-lysine20 N-methyltransferase PRDM6: prdm6 (144518679); [histone H3]-lysine9 N-methyltransferase: prdm16 (144520726).
* Protein N6-methyl-L-lysine => Protein N6,N6-dimethyl-L-lysine. S-Adenosyl-L-methionine + Protein N6-methyl-L-lysine <=> S-Adenosyl-L-homocysteine + Protein N6,N6-dimethyl-L-lysine (R04866, EC 2.1.1.354, 2.1.1.356, 2.1.1.360). Catalysed by [histone H3]-lysine4 N-trimethyltransferase MLL1: kmt2a; [histone H3]-lysine4 N-trimethyltransferase MLL5: kmt2e; [histone H3]-lysine4 N-trimethyltransferase SETD1: setd1a; [histone H3]-lysine79 N-trimethyltransferase: dot1l; [histone H3]-lysine27 N-trimethyltransferase EZH2: ezh2; [histone H3]-lysine27 N-trimethyltransferase EZH1: ezh1.
* Protein N6,N6-dimethyl-L-lysine => Protein N6,N6,N6-trimethyl-L-lysine. S-Adenosyl-L-methionine + Protein N6,N6-dimethyl-L-lysine <=> S-Adenosyl-L-homocysteine + Protein N6,N6,N6-trimethyl-L-lysine (R04867, EC 2.1.1.354, 2.1.1.356, 2.1.1.360). Catalysed by [histone H3]-lysine4 N-trimethyltransferase MLL1: kmt2a; [histone H3]-lysine4 N-trimethyltransferase MLL5: kmt2e; [histone H3]-lysine4 N-trimethyltransferase SETD1: setd1a; [histone H3]-lysine79 N-trimethyltransferase: dot1l; [histone H3]-lysine27 N-trimethyltransferase EZH2: ezh2; [histone H3]-lysine27 N-trimethyltransferase EZH1: ezh1.
* N6,N6,N6-Trimethyl-L-lysine => (3S)-3-Hydroxy-N6,N6,N6-trimethyl-L-lysine. N6,N6,N6-Trimethyl-L-lysine + 2-Oxoglutarate + Oxygen <=> (3S)-3-Hydroxy-N6,N6,N6-trimethyl-L-lysine + Succinate + CO2 (R03451, EC 1.14.11.8). Catalysed by trimethyllysine dioxygenase: tmlhe (144528045).
* 4-Trimethylammoniobutanal => 4-Trimethylammoniobutanoate. 4-Trimethylammoniobutanal + NAD+ + H2O <=> 4-Trimethylammoniobutanoate + NADH + H+ (R03283, EC 1.2.1.3, 1.2.1.47). Catalysed by aldehyde dehydrogenase family 9 member A1: aldh9a1b (144526836), 144527061.
